EMBL GEMs Caldicoprobacter oshimai DSM 21659: Alanine and Aspartate Metabolism
Organism: Caldicoprobacter oshimai DSM 21659
5 reactions and 6 genes.
The model file names no subsystems; reactions are grouped by the subsystem or pathway that their identifiers have in BiGG, VMH, KEGG or MetaCyc, so a group may be only a fragment of its pathway.

- L-Alanine <-> D-Alanine in the cytosol. Alanine racemase (EC 5.1.1.1), encoded by WP_025746711.1.
- 2-Oxoglutarate + L-Alanine <-> L-Glutamate + Pyruvate in the cytosol. L-alanine transaminase (EC 2.6.1.2), encoded by WP_025747751.1.
- 2-Oxoglutarate + L-Aspartate <-> L-Glutamate + Oxaloacetate in the cytosol. Aspartate transaminase (EC 2.6.1.1), encoded by WP_025746654.1 or WP_025747807.1.
- L-Alanine + Oxaloacetate <-> L-Aspartate + Pyruvate in the cytosol. E L-alanine-alpha-keto acid aminotransferase (EC 2.6.1.12), encoded by WP_025746571.1.
- L-Aspartate + ATP + L-Glutamine + H2O -> AMP + L-Asparagine + L-Glutamate + H+ + Diphosphate in the cytosol. Asparagine synthase (glutamine-hydrolysing) (EC 6.3.5.4), encoded by WP_035146652.1.